Strigolactone signaling

Organism: Prunus persica
Source: Plant Reactome R-PPE-5654828; GO: response to strigolactone (GO:1902347)

Inferred computationally, by protein orthology, from the curated rice pathway; names of forms and residue numbers follow that pathway's proteins.

Parent pathway: Hormone signaling, transport, and metabolism; Shoot gravitropism: development, growth, and architecture of shoot in response to gravity
Contains the pathways:
- Strigolactone biosynthesis

Steps (the source gives no order; links and order are inferred where one step's product is used by another):

Step 1. DWARF3 (D3) [nucleoplasm]->D53/D3 complex [nucleoplasm]
Inputs: LOC18784278 + Homologues of DWARF53 (D53)
Outputs: D53/D3 complex
Takes place in: nucleoplasm
Where:
  Homologues of DWARF53 (D53) = any of LOC18775214, LOC18787324
  D53/D3 complex = complex of LOC18784278, Homologues of DWARF53 (D53)
Follows, from another pathway: Expression of DWARF3 (in Strigolactone-mediated axillary bud dormancy and suppression of tillering)
Next: step 2, step 4

Step 2. Formation of D53 repressor complex
Inputs: D53/D3 complex + TPL/TPR
Outputs: D3/D53/TPR:TPL complex
Takes place in: nucleoplasm
Where:
  TPL/TPR = any of Homologues of TPL/TPR1 (Os01g0254100), LOC18786865, Homologues of TPR3 (LOC_Os03g14980)
  Homologues of TPL/TPR1 (Os01g0254100) = any of LOC18775545, LOC18789802
  Homologues of TPR3 (LOC_Os03g14980) = any of LOC18784465, LOC18790922
  D3/D53/TPR:TPL complex = complex of TPL/TPR, D53/D3 complex

Step 3. Strigolactone (SL) binds to its receptor D14
Inputs: LOC18793798 + strigolactone
Outputs: Strigolactone D14 complex
Takes place in: nucleoplasm
Where:
  Strigolactone D14 complex = complex of strigolactone, LOC18793798
Next: step 4

Step 4. Ubiquitination of D53 in response to SL availability.
Inputs: Ubiquitination complex + LOC18777117 + D53/D3 complex + Strigolactone D14 complex
Outputs: D53/Ubiquitination complex
Takes place in: nucleoplasm
Where:
  D53/Ubiquitination complex = complex of LOC18784278, Homologues of DWARF53 (D53), Ubiquitination complex, LOC18777117
Next: step 5

Step 5. proteosome mediated degradation of D53
Inputs: D53/Ubiquitination complex
Outputs: proteosome mediated degraded D53
Takes place in: nucleoplasm

Step 6. Transcription of IPA1
Outputs: Homologues of IPA1 (SPL14)
Takes place in: nucleoplasm
Inhibited by: Homologues of DWARF53 (D53)
Where:
  Homologues of IPA1 (SPL14) = any of LOC18775563, LOC18769457

Members (sub-pathways included) (18): LOC18768601, LOC18769457, LOC18775214, LOC18775545, LOC18775563, LOC18777117, LOC18784278, LOC18784465, LOC18786865, LOC18786914, LOC18787324, LOC18788894, LOC18789175, LOC18789802, LOC18790922, LOC18790989, LOC18791455, LOC18793798